Organism: Calamus simplicifolius
Source: MapMan bin assignment (PLAZA 5.0)

SWI/SNF complexes (56):
CALSI_Maker00016325, CALSI_Maker00014630, CALSI_Maker00005081, CALSI_Maker00040087, CALSI_Maker00024824, CALSI_Maker00043255, CALSI_Maker00044825, CALSI_Maker00028421, CALSI_Maker00010853, CALSI_Maker00021604, CALSI_Maker00033768, CALSI_Maker00044778, CALSI_Maker00050219, CALSI_Maker00049447, CALSI_Maker00043320, CALSI_Maker00019551, CALSI_Maker00011393, CALSI_Maker00025381, CALSI_Maker00030448, CALSI_Maker00025142, CALSI_Maker00018549, CALSI_Maker00010121, CALSI_Maker00036830, CALSI_Maker00003599, CALSI_Maker00017508,
CALSI_Maker00024227, CALSI_Maker00048902, CALSI_Maker00043252, CALSI_Maker00044137, CALSI_Maker00027652, CALSI_Maker00004504, CALSI_Maker00040117, CALSI_Maker00031036, CALSI_Maker00019995, CALSI_Maker00002868, CALSI_Maker00021711, CALSI_Maker00050220, CALSI_Maker00041759, CALSI_Maker00050249, CALSI_Maker00019695, CALSI_Maker00019523, CALSI_Maker00019561, CALSI_Maker00017835, CALSI_Maker00046606, CALSI_Maker00010406, CALSI_Maker00008954, CALSI_Maker00021679, CALSI_Maker00030311, CALSI_Maker00026415, CALSI_Maker00043319,
CALSI_Maker00007027, CALSI_Maker00018560, CALSI_Maker00046533, CALSI_Maker00022366, CALSI_Maker00004233, CALSI_Maker00008212

ISWI complexes (36):
CALSI_Maker00002766, CALSI_Maker00002799, CALSI_Maker00003813, CALSI_Maker00004221, CALSI_Maker00004230, CALSI_Maker00006996, CALSI_Maker00008414, CALSI_Maker00008994, CALSI_Maker00010794, CALSI_Maker00011461, CALSI_Maker00011466, CALSI_Maker00011961, CALSI_Maker00012665, CALSI_Maker00013728, CALSI_Maker00013742, CALSI_Maker00014163, CALSI_Maker00021272, CALSI_Maker00023792, CALSI_Maker00024135, CALSI_Maker00026149, CALSI_Maker00026208, CALSI_Maker00029866, CALSI_Maker00033195, CALSI_Maker00033936, CALSI_Maker00034455,
CALSI_Maker00038069, CALSI_Maker00038404, CALSI_Maker00038416, CALSI_Maker00038422, CALSI_Maker00038521, CALSI_Maker00040756, CALSI_Maker00040767, CALSI_Maker00041183, CALSI_Maker00043619, CALSI_Maker00047858, CALSI_Maker00049167

INO80 complex (10):
CALSI_Maker00002087, CALSI_Maker00004886, CALSI_Maker00005393, CALSI_Maker00009811, CALSI_Maker00009819, CALSI_Maker00017674, CALSI_Maker00036758, CALSI_Maker00039216, CALSI_Maker00045811, CALSI_Maker00048463

SWR1 complex (9):
CALSI_Maker00004323, CALSI_Maker00006257, CALSI_Maker00008059, CALSI_Maker00012588, CALSI_Maker00014164, CALSI_Maker00018625, CALSI_Maker00030438, CALSI_Maker00030450, CALSI_Maker00041530

CHD activities (2):
CALSI_Maker00025231, CALSI_Maker00009452

Other activities (15):
CALSI_Maker00001234, CALSI_Maker00007858, CALSI_Maker00008266, CALSI_Maker00014124, CALSI_Maker00014477, CALSI_Maker00022291, CALSI_Maker00023601, CALSI_Maker00025620, CALSI_Maker00027042, CALSI_Maker00028249, CALSI_Maker00028751, CALSI_Maker00029602, CALSI_Maker00030319, CALSI_Maker00039004, CALSI_Maker00045767

MapMan bin: Chromatin organisation > nucleosome remodeling
Identifier: 12.4
Parent bin: Chromatin organisation
Child terms with annotated genes: Chromatin organisation > nucleosome remodeling > SWI/SNF chromatin remodeling complexes (56); Chromatin organisation > nucleosome remodeling > ISWI chromatin remodeling complexes (36); Chromatin organisation > nucleosome remodeling > INO80 chromatin remodeling complex (10); Chromatin organisation > nucleosome remodeling > SWR1 chromatin remodeling complex (9); Chromatin organisation > nucleosome remodeling > CHD chromatin remodeling activities (2); Chromatin organisation > nucleosome remodeling > other chromatin remodeling activities (15)
